Pathway: Aminoacyl-tRNA biosynthesis - Candidatus Protofrankia datiscae
KEGG pathway fsy00970
Organism: Candidatus Protofrankia datiscae (Prokaryotes > Bacteria > Actinomycetota > Protofrankia)
Genes are placed on KEGG's reference pathway by orthology. The organism may not use every step.
Class: Genetic Information Processing > Translation

[Reactions]
* L-Tyrosine => L-Tyrosyl-tRNA(Tyr). ATP + L-Tyrosine + tRNA(Tyr) <=> AMP + Diphosphate + L-Tyrosyl-tRNA(Tyr) (R02918, EC 6.1.1.1). Catalysed by tyrosyl-tRNA synthetase: FsymDg_1152.
* L-Alanine => L-Alanyl-tRNA. ATP + L-Alanine + tRNA(Ala) <=> AMP + Diphosphate + L-Alanyl-tRNA (R03038, EC 6.1.1.7). Catalysed by alanyl-tRNA synthetase: FsymDg_3561.
* L-Arginine => L-Arginyl-tRNA(Arg). ATP + L-Arginine + tRNA(Arg) <=> AMP + Diphosphate + L-Arginyl-tRNA(Arg) (R03646, EC 6.1.1.19). Catalysed by arginyl-tRNA synthetase: FsymDg_0167, FsymDg_3862.
* L-Asparaginyl-tRNA(Asn) => L-Aspartyl-tRNA(Asn). L-Asparaginyl-tRNA(Asn) + L-Glutamate + Orthophosphate + ADP <=> L-Aspartyl-tRNA(Asn) + L-Glutamine + ATP + H2O (R04212, EC 6.3.5.6). Catalysed by aspartyl-tRNA(Asn)/glutamyl-tRNA(Gln) amidotransferase subunit A: FsymDg_3770; aspartyl-tRNA(Asn)/glutamyl-tRNA(Gln) amidotransferase subunit B: FsymDg_3768; aspartyl-tRNA(Asn)/glutamyl-tRNA(Gln) amidotransferase subunit C: FsymDg_3771.
* L-Cysteine => L-Cysteinyl-tRNA(Cys). ATP + L-Cysteine + tRNA(Cys) <=> AMP + Diphosphate + L-Cysteinyl-tRNA(Cys) (R03650, EC 6.1.1.16). Catalysed by cysteinyl-tRNA synthetase: FsymDg_4276.
* Glutaminyl-tRNA => L-Glutamyl-tRNA(Gln). Glutaminyl-tRNA + L-Glutamate + Orthophosphate + ADP <=> L-Glutamyl-tRNA(Gln) + L-Glutamine + ATP + H2O (R03905, EC 6.3.5.7). Catalysed by aspartyl-tRNA(Asn)/glutamyl-tRNA(Gln) amidotransferase subunit A: FsymDg_3770; aspartyl-tRNA(Asn)/glutamyl-tRNA(Gln) amidotransferase subunit B: FsymDg_3768; aspartyl-tRNA(Asn)/glutamyl-tRNA(Gln) amidotransferase subunit C: FsymDg_3771.
* Glycine => Glycyl-tRNA(Gly). ATP + Glycine + tRNA(Gly) <=> AMP + Diphosphate + Glycyl-tRNA(Gly) (R03654, EC 6.1.1.14). Catalysed by glycyl-tRNA synthetase: FsymDg_1632.
* L-Histidine => L-Histidyl-tRNA(His). ATP + L-Histidine + tRNA(His) <=> AMP + Diphosphate + L-Histidyl-tRNA(His) (R03655, EC 6.1.1.21). Catalysed by histidyl-tRNA synthetase: FsymDg_4127.
* L-Isoleucine => L-Isoleucyl-tRNA(Ile). ATP + L-Isoleucine + tRNA(Ile) <=> AMP + Diphosphate + L-Isoleucyl-tRNA(Ile) (R03656, EC 6.1.1.5). Catalysed by isoleucyl-tRNA synthetase: FsymDg_3066.
* L-Leucine => L-Leucyl-tRNA. ATP + L-Leucine + tRNA(Leu) <=> AMP + Diphosphate + L-Leucyl-tRNA (R03657, EC 6.1.1.4). Catalysed by leucyl-tRNA synthetase: FsymDg_0780.
* L-Lysine => L-Lysyl-tRNA. ATP + L-Lysine + tRNA(Lys) <=> AMP + Diphosphate + L-Lysyl-tRNA (R03658, EC 6.1.1.6). Catalysed by lysyl-tRNA synthetase, class II: FsymDg_0625, FsymDg_3493, FsymDg_3880.
* L-Methionine => L-Methionyl-tRNA. ATP + L-Methionine + tRNA(Met) <=> AMP + Diphosphate + L-Methionyl-tRNA (R03659, EC 6.1.1.10). Catalysed by methionyl-tRNA synthetase: FsymDg_1041, FsymDg_2881.
* L-Methionyl-tRNA + 10-Formyltetrahydrofolate <=> Tetrahydrofolate + N-Formylmethionyl-tRNA (R03940, EC 2.1.2.9). Catalysed by methionyl-tRNA formyltransferase: FsymDg_0034, FsymDg_3306.
* L-Phenylalanine => L-Phenylalanyl-tRNA(Phe). ATP + L-Phenylalanine + tRNA(Phe) <=> AMP + Diphosphate + L-Phenylalanyl-tRNA(Phe) (R03660, EC 6.1.1.20). Catalysed by phenylalanyl-tRNA synthetase alpha chain: FsymDg_3286; phenylalanyl-tRNA synthetase beta chain: FsymDg_3285.
* L-Proline => L-Prolyl-tRNA(Pro). ATP + L-Proline + tRNA(Pro) <=> AMP + Diphosphate + L-Prolyl-tRNA(Pro) (R03661, EC 6.1.1.15). Catalysed by prolyl-tRNA synthetase: FsymDg_4288.
* L-Serine => L-Seryl-tRNA(Ser). ATP + L-Serine + tRNA(Ser) <=> AMP + Diphosphate + L-Seryl-tRNA(Ser) (R03662, EC 6.1.1.11). Catalysed by seryl-tRNA synthetase: FsymDg_2812.
* L-Threonine => L-Threonyl-tRNA(Thr). ATP + L-Threonine + tRNA(Thr) <=> AMP + Diphosphate + L-Threonyl-tRNA(Thr) (R03663, EC 6.1.1.3). Catalysed by threonyl-tRNA synthetase: FsymDg_2328.
* L-Tryptophan => L-Tryptophanyl-tRNA(Trp). ATP + L-Tryptophan + tRNA(Trp) <=> AMP + Diphosphate + L-Tryptophanyl-tRNA(Trp) (R03664, EC 6.1.1.2). Catalysed by tryptophanyl-tRNA synthetase: FsymDg_0911.
* L-Valine => L-Valyl-tRNA(Val). ATP + L-Valine + tRNA(Val) <=> AMP + Diphosphate + L-Valyl-tRNA(Val) (R03665, EC 6.1.1.9). Catalysed by valyl-tRNA synthetase: FsymDg_1803.
* L-Aspartate => L-Aspartyl-tRNA(Asp). tRNA(Asp) + L-Aspartate + ATP <=> L-Aspartyl-tRNA(Asp) + Diphosphate + AMP (R05577, EC 6.1.1.12). Catalysed by aspartyl-tRNA synthetase: FsymDg_1019.
* L-Glutamate => L-Glutamyl-tRNA(Glu). tRNA(Glu) + L-Glutamate + ATP <=> L-Glutamyl-tRNA(Glu) + Diphosphate + AMP (R05578, EC 6.1.1.17). Catalysed by glutamyl-tRNA synthetase: FsymDg_3772.
* L-Serine => L-Seryl-tRNA(Sec). ATP + L-Serine + tRNA(Sec) <=> AMP + Diphosphate + L-Seryl-tRNA(Sec) (R08218, EC 6.1.1.11). Catalysed by seryl-tRNA synthetase: FsymDg_2812.

[Other genes on the map]
* FsymDg_R0002: tRNA-Ala [K14218]
* FsymDg_R0027: tRNA-Ala [K14218]
* FsymDg_R0051: tRNA-Ala [K14218]
* FsymDg_R0003: tRNA-Arg [K14219]
* FsymDg_R0005: tRNA-Arg [K14219]
* FsymDg_R0024: tRNA-Arg [K14219]
* FsymDg_R0046: tRNA-Arg [K14219]
* FsymDg_R0042: tRNA-Asn [K14220]
* FsymDg_R0008: tRNA-Asp [K14221]
* FsymDg_R0035: tRNA-Cys [K14222]
* FsymDg_R0017: tRNA-Gln [K14223]
* FsymDg_R0045: tRNA-Gln [K14223]
* FsymDg_R0009: tRNA-Glu [K14224]
* FsymDg_R0044: tRNA-Glu [K14224]
* FsymDg_R0014: tRNA-Gly [K14225]
* FsymDg_R0025: tRNA-Gly [K14225]
* FsymDg_R0034: tRNA-Gly [K14225]
* FsymDg_R0023: tRNA-His [K14226]
* FsymDg_R0001: tRNA-Ile [K14227]
* FsymDg_R0006: tRNA-Leu [K14228]
* FsymDg_R0018: tRNA-Leu [K14228]
* FsymDg_R0021: tRNA-Leu [K14228]
* FsymDg_R0037: tRNA-Leu [K14228]
* FsymDg_R0010: tRNA-Lys [K14229]
* FsymDg_R0022: tRNA-Lys [K14229]
* FsymDg_R0019: tRNA-Met [K14230]
* FsymDg_R0043: tRNA-Met [K14230]
* FsymDg_R0048: tRNA-Met [K14230]
* FsymDg_R0007: tRNA-Phe [K14231]
* FsymDg_R0026: tRNA-Pro [K14232]
* FsymDg_R0028: tRNA-Pro [K14232]
* FsymDg_R0052: tRNA-Pro [K14232]
* FsymDg_R0004: tRNA-Ser [K14233]
* FsymDg_R0013: tRNA-Ser [K14233]
* FsymDg_R0015: tRNA-Ser [K14233]
* FsymDg_R0053: tRNA-Ser [K14233]
* FsymDg_R0011: tRNA-Thr [K14234]
* FsymDg_R0016: tRNA-Thr [K14234]
* FsymDg_R0049: tRNA-Thr [K14234]
* FsymDg_R0047: tRNA-Trp [K14235]
* FsymDg_R0050: tRNA-Tyr [K14236]
* FsymDg_R0032: tRNA-Val [K14237]
* FsymDg_R0033: tRNA-Val [K14237]
* FsymDg_R0036: tRNA-Val [K14237]
